# Phenylalanine metabolism - Solibacillus sp. R5-41
KEGG pathway sob00360
Organism: Solibacillus sp. R5-41 (Prokaryotes > Bacteria > Bacilli > Solibacillus)
The steps and any description are KEGG's general ones. This genome's genes are matched to them by orthology.
Class: Metabolism > Amino acid metabolism

[Reactions]
  2-Hydroxy-2,4-pentadienoate => 4-Hydroxy-2-oxopentanoate. 2-Hydroxy-2,4-pentadienoate + H2O <=> 4-Hydroxy-2-oxopentanoate (R02601, EC 4.2.1.80). Catalysed by 2-keto-4-pentenoate hydratase: CSE16_14640.
  4-Hydroxy-2-oxopentanoate => Acetaldehyde. Acetaldehyde + Pyruvate <=> 4-Hydroxy-2-oxopentanoate (R00750, EC 4.1.3.39). Catalysed by 4-hydroxy 2-oxovalerate aldolase: dmpG (CSE16_14630).
  2-(1,2-Epoxy-1,2-dihydrophenyl)acetyl-CoA <=> 2-Oxepin-2(3H)-ylideneacetyl-CoA (R09837, EC 5.3.3.18). Catalysed by 2-(1,2-epoxy-1,2-dihydrophenyl)acetyl-CoA isomerase: CSE16_18075.
  3-Oxo-5,6-dehydrosuberyl-CoA => 5-Carboxy-2-pentenoyl-CoA. 3-Oxo-5,6-dehydrosuberyl-CoA + CoA <=> 5-Carboxy-2-pentenoyl-CoA + Acetyl-CoA (R09839, EC 2.3.1.223). Catalysed by 2-(1,2-epoxy-1,2-dihydrophenyl)acetyl-CoA isomerase: CSE16_18075.
  (3S)-3-Hydroxyadipyl-CoA => 3-Oxoadipyl-CoA. (3S)-3-Hydroxyadipyl-CoA + NAD+ <=> 3-Oxoadipyl-CoA + NADH + H+ (R06941, EC 1.1.1.157). Catalysed by 3-hydroxybutyryl-CoA dehydrogenase: CSE16_10835, CSE16_02300, CSE16_09840.
  Phenylpyruvate <=> L-Phenylalanine. L-Phenylalanine + 2-Oxoglutarate <=> Phenylpyruvate + L-Glutamate (R00694, EC 2.6.1.1, 2.6.1.9). Catalysed by aspartate aminotransferase: CSE16_06180; histidinol-phosphate aminotransferase: CSE16_05940.
  D-Phenylalanine <=> Phenylpyruvate. D-Phenylalanine + 2-Oxoglutarate <=> Phenylpyruvate + D-Glutamate (R01582, EC 2.6.1.21). Catalysed by D-alanine transaminase: dat (CSE16_16260).
  2-Phenylacetamide => Phenylacetic acid. 2-Phenylacetamide + H2O <=> Phenylacetic acid + Ammonia (R02540, EC 3.5.1.4). Catalysed by amidase: CSE16_06665.
  Phenethylamine <=> Phenylacetaldehyde. Phenethylamine + Oxygen + H2O <=> Phenylacetaldehyde + Ammonia + Hydrogen peroxide (R02613, EC 1.4.3.4). Catalysed by monoamine oxidase: CSE16_07135.
  Phenylethyl alcohol <=> Phenylacetaldehyde. Phenylethyl alcohol + NAD+ <=> Phenylacetaldehyde + NADH + H+ (R02611, EC 1.1.1.90). Catalysed by aryl-alcohol dehydrogenase: CSE16_02010.
